Organism: Solanum lycopersicum
Source: MapMan bin assignment (MapMan store resource 539)

Anthranilate synthase heterodimer (3):
- LOC101244841 (anthranilate synthase beta subunit 2, chloroplastic-like)
- LOC101263817 (anthranilate synthase alpha subunit 1, chloroplastic-like)
- LOC101265030 (anthranilate synthase alpha subunit 1, chloroplastic)

Anthranilate phosphoribosyltransferase (2):
LOC101257271, LOC101249247

Phosphoribosyanthranilate isomerase (2):
LOC101251841, LOC101251295

Indole-3-glycerol phosphate synthase (1):
LOC101250390

Synthase heterodimer (3):
- LOC101256529 (tryptophan synthase beta chain 1)
- LOC101255433 (tryptophan synthase alpha chain)
- LOC101254921 (tryptophan synthase beta chain 1-like)

MapMan bin: Amino acid metabolism > shikimate group amino acid biosynthesis > tryptophan
Identifier: 4.5.3
Parent bin: Amino acid metabolism > shikimate group amino acid biosynthesis
Child terms with annotated genes: Amino acid metabolism > shikimate group amino acid biosynthesis > tryptophan > anthranilate synthase heterodimer (3); Amino acid metabolism > shikimate group amino acid biosynthesis > tryptophan > anthranilate phosphoribosyltransferase (2); Amino acid metabolism > shikimate group amino acid biosynthesis > tryptophan > phosphoribosyanthranilate isomerase (2); Amino acid metabolism > shikimate group amino acid biosynthesis > tryptophan > indole-3-glycerol phosphate synthase (1); Amino acid metabolism > shikimate group amino acid biosynthesis > tryptophan > tryptophan synthase heterodimer (3)
